ccrgem Chondrus 1.3: heme b biosynthesis I (aerobic)
Organism: Chondrus crispus
4 reactions and 9 genes.

1. Uroporphyrinogen-III carboxy-lyase (UROGENDECARBOX-RXN)
   4 H+ + uroporphyrinogen-III → coproporphyrinogen III + 4 CO2  (cytosol)
   Genes: CHC_T00008531001_1

2. Coproporphyrinogen:oxygen oxidoreductase(decarboxylating) (RXN0-1461)
   2 H+ + coproporphyrinogen III + oxygen → protoporphyrinogen IX + 2 H2O + 2 CO2  (cytosol)
   Genes: (CHC_T00002160001_1) or (CHC_T00008857001_1) or (CHC_T00003096001_1)

3. Protoporphyrinogen-IX:oxygen oxidoreductase (PROTOPORGENOXI-RXN)
   3 oxygen + protoporphyrinogen IX → protoporphyrin IX + 3 hydrogen peroxide  (cytosol)
   Genes: (CHC_T00000813001_1) or (CHC_T00001062001_1) or (CHC_T00004880001_1)

4. ferrochelatase (PROTOHEMEFERROCHELAT-RXN)
   2 H+ + ferroheme b ⇌ protoporphyrin IX + Fe2+  (cytosol)
   Genes: (CHC_T00008918001_1) or (CHC_T00008918001)